Cysteine and methionine metabolism - Parastagonospora nodorum
KEGG pathway pno00270
Organism: Parastagonospora nodorum (Eukaryotes > Fungi > Ascomycetes > Dothideomycetes)
Projected from a reference pathway through KEGG orthologs, so not all of it need apply to this organism.
Class: Metabolism > Amino acid metabolism

Cysteine and methionine are sulfur-containing amino acids. Cysteine is synthesized from serine through different pathways in different organism groups. In bacteria and plants, cysteine is converted from serine (via acetylserine) by transfer of hydrogen sulfide. In animals, methionine-derived homocysteine is used as sulfur source and its condensation product with serine (cystathionine) is converted to cysteine. Cysteine is metabolized to pyruvate in multiple routes. Methionine is an essential amino acid, which animals cannot synthesize. In bacteria and plants, methionine is synthesized from aspartate. S-Adenosylmethionine (SAM), synthesized from methionine and ATP, is a methyl group donor in many important transfer reactions including DNA methylation for regulation of gene expression. SAM may also be used to regenerate methionine in the methionine salvage pathway.

[Methionine biosynthesis, aspartate => homoserine => methionine (module M00017, complete in this genome)]
(1) L-Aspartate => 4-Phospho-L-aspartate. ATP + L-Aspartate <=> ADP + 4-Phospho-L-aspartate (R00480, EC 2.7.2.4). Catalysed by aspartate kinase: SNOG_09405.
(2) 4-Phospho-L-aspartate => L-Aspartate 4-semialdehyde. L-Aspartate 4-semialdehyde + Orthophosphate + NADP+ <=> 4-Phospho-L-aspartate + NADPH + H+ (R02291, EC 1.2.1.11). Catalysed by aspartate-semialdehyde dehydrogenase: SNOG_00240.
(3) L-Aspartate 4-semialdehyde <=> L-Homoserine. L-Homoserine + NAD+ <=> L-Aspartate 4-semialdehyde + NADH + H+ (R01773, EC 1.1.1.3). Catalysed by homoserine dehydrogenase: SNOG_08379. Alternatively: L-Homoserine + NADP+ <=> L-Aspartate 4-semialdehyde + NADPH + H+ (R01775, EC 1.1.1.3). Catalysed by homoserine dehydrogenase: SNOG_08379.
(4) L-Homoserine <=> O-Succinyl-L-homoserine. Succinyl-CoA + L-Homoserine <=> CoA + O-Succinyl-L-homoserine (R01777, EC 2.3.1.46). Catalysed by homoserine O-acetyltransferase/O-succinyltransferase: SNOG_13883.
(5) O-Succinyl-L-homoserine => L-Cystathionine. O-Succinyl-L-homoserine + L-Cysteine <=> L-Cystathionine + Succinate (R03260, EC 2.5.1.48). Catalysed by cystathionine gamma-synthase: SNOG_15756, SNOG_15757, SNOG_00049.
(6) From the product of step 3: L-Homoserine => O-Phospho-L-homoserine. ATP + L-Homoserine <=> ADP + O-Phospho-L-homoserine (R01771, EC 2.7.1.39). Catalysed by homoserine kinase: SNOG_09889.
(7) O-Phospho-L-homoserine => L-Cystathionine. Reaction R13363. No gene is listed for this step.
(8) L-Cystathionine => L-Homocysteine. L-Cystathionine + H2O <=> L-Homocysteine + Ammonia + Pyruvate (R01286, EC 4.4.1.13). Catalysed by cysteine-S-conjugate beta-lyase: SNOG_13581.
(9) L-Homocysteine => L-Methionine. 5-Methyltetrahydropteroyltri-L-glutamate + L-Homocysteine <=> Tetrahydropteroyltri-L-glutamate + L-Methionine (R04405, EC 2.1.1.14). Catalysed by 5-methyltetrahydropteroyltriglutamate--homocysteine methyltransferase: SNOG_04804.

[Methionine degradation (module M00035, complete in this genome)]
(1) L-Methionine => S-Adenosyl-L-methionine. Orthophosphate + Diphosphate + S-Adenosyl-L-methionine <=> ATP + L-Methionine + H2O (R00177, EC 2.5.1.6). Catalysed by S-adenosylmethionine synthetase: SNOG_09721.
(2) S-Adenosyl-L-methionine => S-Adenosyl-L-homocysteine. S-Adenosyl-L-methionine + DNA cytosine <=> S-Adenosyl-L-homocysteine + 5-Methylcytosine in DNA (R04858, EC 2.1.1.37). Catalysed by DNA (cytosine-5)-methyltransferase 1: SNOG_07571, SNOG_03039.
(3) S-Adenosyl-L-homocysteine => L-Homocysteine. S-Adenosyl-L-homocysteine + H2O <=> Adenosine + L-Homocysteine (R00192, EC 3.13.2.1). Catalysed by adenosylhomocysteinase: SNOG_07117.
(4) L-Serine + L-Homocysteine => L-Cystathionine. L-Serine + L-Homocysteine <=> L-Cystathionine + H2O (R01290, EC 4.2.1.22). Catalysed by cystathionine beta-synthase: SNOG_12735.

[Methionine salvage pathway (module M00034, partly present)]
(1) L-Methionine => S-Adenosyl-L-methionine. Reaction R00177 (SNOG_09721), as in step 1 of module M00035.
(2) S-Adenosyl-L-methionine => S-Adenosylmethioninamine. S-Adenosyl-L-methionine + H+ <=> S-Adenosylmethioninamine + CO2 (R00178, EC 4.1.1.50). Catalysed by S-adenosylmethionine decarboxylase: SNOG_11224.
(3) S-Adenosylmethioninamine => 5'-Methylthioadenosine. S-Adenosylmethioninamine + Putrescine <=> 5'-Methylthioadenosine + Spermidine (R01920, EC 2.5.1.16). Catalysed by spermidine synthase: SNOG_10727.
(4) 5'-Methylthioadenosine => 5-Methylthio-D-ribose. Reaction R01401. No gene is listed for this step.
(5) 5-Methylthio-D-ribose => S-Methyl-5-thio-D-ribose 1-phosphate. Reaction R04143. No gene is listed for this step.
- Alternative to steps 4-5: 5'-Methylthioadenosine => S-Methyl-5-thio-D-ribose 1-phosphate. 5'-Methylthioadenosine + Orthophosphate <=> Adenine + S-Methyl-5-thio-D-ribose 1-phosphate (R01402, EC 2.4.2.28). Catalysed by 5'-methylthioadenosine phosphorylase: SNOG_12368.
(6) S-Methyl-5-thio-D-ribose 1-phosphate <=> S-Methyl-5-thio-D-ribulose 1-phosphate (R04420, EC 5.3.1.23). Catalysed by methylthioribose-1-phosphate isomerase: SNOG_03661.
(7) S-Methyl-5-thio-D-ribulose 1-phosphate => 2,3-Diketo-5-methylthiopentyl-1-phosphate. S-Methyl-5-thio-D-ribulose 1-phosphate <=> 2,3-Diketo-5-methylthiopentyl-1-phosphate + H2O (R07392, EC 4.2.1.109). Catalysed by methylthioribulose-1-phosphate dehydratase: SNOG_04528.
(8) 2,3-Diketo-5-methylthiopentyl-1-phosphate => 2-Hydroxy-3-keto-5-methylthiopentenyl-1-phosphate. Reaction R07393. No gene is listed for this step.
(9) 2-Hydroxy-3-keto-5-methylthiopentenyl-1-phosphate => 1,2-Dihydroxy-5-(methylthio)pent-1-en-3-one. Reaction R07394. No gene is listed for this step.
(10) 1,2-Dihydroxy-5-(methylthio)pent-1-en-3-one => 4-Methylthio-2-oxobutanoic acid. 1,2-Dihydroxy-5-(methylthio)pent-1-en-3-one + Oxygen <=> 4-Methylthio-2-oxobutanoic acid + Formate (R07364, EC 1.13.11.54). Catalysed by 1,2-dihydroxy-3-keto-5-methylthiopentene dioxygenase: SNOG_09223.
(11) 4-Methylthio-2-oxobutanoic acid => L-Methionine. Reaction R07396 or R12507. No gene is listed for this step.

[Further reactions]
- L-Cystathionine <=> L-Cysteine. L-Cystathionine + H2O <=> L-Cysteine + Ammonia + 2-Oxobutanoate (R01001, EC 4.4.1.1). Catalysed by cystathionine gamma-lyase: SNOG_15232.
- O-Acetyl-L-serine + Hydrogen sulfide => L-Cysteine. O-Acetyl-L-serine + Hydrogen sulfide <=> L-Cysteine + Acetate (R00897, EC 2.5.1.47). Catalysed by cysteine synthase: SNOG_04373 (SNOG_20042), SNOG_15527; O-acetylhomoserine/O-acetylserine sulfhydrylase: SNOG_05823, SNOG_01813.
- 1,2-Dihydroxy-5-(methylthio)pent-1-en-3-one => 3-(Methylthio)propanoate. 1,2-Dihydroxy-5-(methylthio)pent-1-en-3-one + Oxygen <=> 3-(Methylthio)propanoate + Formate + CO (R07363, EC 1.13.11.53). Catalysed by 1,2-dihydroxy-3-keto-5-methylthiopentene dioxygenase: SNOG_09223.
- L-Homoserine => O-Acetyl-L-homoserine. Acetyl-CoA + L-Homoserine <=> CoA + O-Acetyl-L-homoserine (R01776, EC 2.3.1.31). Catalysed by homoserine O-acetyltransferase/O-succinyltransferase: SNOG_13883.
- O-Acetyl-L-homoserine => L-Homocysteine. O-Acetyl-L-homoserine + Thiosulfate + Thioredoxin + H+ <=> L-Homocysteine + Sulfite + Thioredoxin disulfide + Acetate (R02026). Catalysed by cystathionine gamma-synthase: SNOG_15756, SNOG_15757, SNOG_00049.
- O-Acetyl-L-homoserine => L-Cystathionine. O-Acetyl-L-homoserine + L-Cysteine <=> L-Cystathionine + Acetate (R03217, EC 2.5.1.48). Catalysed by cystathionine gamma-synthase: SNOG_15756, SNOG_15757, SNOG_00049.
- O-Succinyl-L-homoserine => 2-Oxobutanoate. O-Succinyl-L-homoserine + H2O <=> 2-Oxobutanoate + Succinate + Ammonia (R00999, EC 2.5.1.48). Catalysed by cystathionine gamma-synthase: SNOG_15756, SNOG_15757, SNOG_00049.
- 2-Oxobutanoate <=> (S)-2-Aminobutanoate. (S)-2-Aminobutanoate + 2-Oxoglutarate <=> 2-Oxobutanoate + L-Glutamate (R10991, EC 2.6.1.42). Catalysed by branched-chain amino acid aminotransferase: SNOG_09093, SNOG_05108, SNOG_06787, SNOG_01109, SNOG_03655.
- (S)-2-Aminobutanoate => gamma-L-Glutamyl-L-2-aminobutyrate. ATP + L-Glutamate + (S)-2-Aminobutanoate <=> ADP + Orthophosphate + gamma-L-Glutamyl-L-2-aminobutyrate (R10993, EC 6.3.2.2). Catalysed by glutamate---cysteine ligase catalytic subunit: SNOG_10433; glutamate---cysteine ligase regulatory subunit: SNOG_10632.
- gamma-L-Glutamyl-L-2-aminobutyrate => Ophthalmate. ATP + gamma-L-Glutamyl-L-2-aminobutyrate + Glycine <=> ADP + Orthophosphate + Ophthalmate (R10994, EC 6.3.2.3). Catalysed by glutathione synthase: SNOG_09354.
- O-Succinyl-L-homoserine => L-Homocysteine. O-Succinyl-L-homoserine + Hydrogen sulfide <=> L-Homocysteine + Succinate (R01288, EC 2.5.1.48). Catalysed by cystathionine gamma-synthase: SNOG_15756, SNOG_15757, SNOG_00049.
- L-Cysteine <=> Pyruvate. L-Cysteine + H2O <=> Hydrogen sulfide + Pyruvate + Ammonia (R00782, EC 4.4.1.1, 4.4.1.13). Catalysed by cystathionine gamma-lyase: SNOG_15232; cysteine-S-conjugate beta-lyase: SNOG_13581.
- L-Cysteine => 3-Sulfino-L-alanine. L-Cysteine + Oxygen <=> 3-Sulfino-L-alanine (R00893, EC 1.13.11.20). Catalysed by cysteine dioxygenase: SNOG_11809.
- 3-Sulfino-L-alanine => 3-Sulfinylpyruvate. 3-Sulfino-L-alanine + 2-Oxoglutarate <=> 3-Sulfinylpyruvate + L-Glutamate (R02619, EC 2.6.1.1). Catalysed by aspartate aminotransferase, cytoplasmic: SNOG_08795 (SNOG_08796); aspartate aminotransferase, mitochondrial: SNOG_07515.
- Mercaptopyruvate => 3-Mercaptolactate. 3-Mercaptolactate + NAD+ <=> Mercaptopyruvate + NADH + H+ (R03104, EC 1.1.1.27). Catalysed by L-lactate dehydrogenase: SNOG_10492, SNOG_03626.
- Mercaptopyruvate => Pyruvate. Mercaptopyruvate + Thioredoxin <=> Hydrogen sulfide + Pyruvate + Thioredoxin disulfide (R03105, EC 2.8.1.2). Catalysed by thiosulfate/3-mercaptopyruvate sulfurtransferase: SNOG_00875.
- L-Cysteine <=> Mercaptopyruvate. L-Cysteine + 2-Oxoglutarate <=> Mercaptopyruvate + Glutamate (R00896, EC 2.6.1.1). Catalysed by aspartate aminotransferase, cytoplasmic: SNOG_08795; aspartate aminotransferase, mitochondrial: SNOG_07515.
- L-Cysteate <=> 3-Sulfopyruvate. L-Cysteate + 2-Oxoglutarate <=> 3-Sulfopyruvate + L-Glutamate (R02433, EC 2.6.1.1). Catalysed by aspartate aminotransferase, cytoplasmic: SNOG_08795; aspartate aminotransferase, mitochondrial: SNOG_07515.
- L-Cystine => Thiocysteine. L-Cystine + H2O <=> Pyruvate + Ammonia + Thiocysteine (R02408, EC 4.4.1.1, 4.4.1.13). Catalysed by cystathionine gamma-lyase: SNOG_15232; cysteine-S-conjugate beta-lyase: SNOG_13581.
- L-Serine => Dehydroalanine. L-Serine <=> Dehydroalanine + H2O (R00590, EC 4.3.1.17). Catalysed by L-serine/L-threonine ammonia-lyase: SNOG_03797, SNOG_09456.
- O-Phospho-L-serine <=> 3-Phosphonooxypyruvate. O-Phospho-L-serine + 2-Oxoglutarate <=> 3-Phosphonooxypyruvate + L-Glutamate (R04173, EC 2.6.1.52). Catalysed by phosphoserine aminotransferase: SNOG_01132.
- 3-Phosphonooxypyruvate <=> 3-Phospho-D-glycerate. 3-Phospho-D-glycerate + NAD+ <=> 3-Phosphonooxypyruvate + NADH + H+ (R01513, EC 1.1.1.95). Catalysed by D-3-phosphoglycerate dehydrogenase / 2-oxoglutarate reductase: SNOG_09415, SNOG_13160.
- O-Phospho-L-serine => L-Cysteine. O-Phospho-L-serine + Hydrogen sulfide <=> L-Cysteine + Orthophosphate (R07274, EC 2.5.1.47). Catalysed by cysteine synthase: SNOG_04373, SNOG_15527.
- L-Methionine S-oxide => L-Methionine. L-Methionine + Thioredoxin disulfide + H2O <=> L-Methionine S-oxide + Thioredoxin (R02025, EC 1.8.4.14). Catalysed by L-methionine (R)-S-oxide reductase: SNOG_10768.
- (2R)-3-Sulfolactate <=> 3-Sulfopyruvate. (2R)-3-Sulfolactate + NAD+ <=> 3-Sulfopyruvate + NADH + H+ (R07136, EC 1.1.1.37). Catalysed by malate dehydrogenase: SNOG_09027, SNOG_05974.

[Other genes on the map]
- SNOG_04259: hypothetical protein [K00838; EC 2.6.1.57, 2.6.1.39, 2.6.1.27, 2.6.1.5]

[Compounds on the reference map, across all species]
S-Adenosyl-L-methionine; S-Adenosyl-L-homocysteine; Pyruvate; L-Alanine; L-Aspartate; Glutathione; Sulfate; L-Serine; L-Methionine; Sulfite; L-Cysteine; 2-Oxobutanoate; L-Homocysteine; 5'-Methylthioadenosine; 3-Phospho-D-glycerate; L-Homoserine; Hydrogen sulfide; Methanethiol; L-Aspartate 4-semialdehyde; L-Cystine; L-Cysteate; 3-Sulfino-L-alanine; D-Cysteine; Mercaptopyruvate; O-Acetyl-L-serine; O-Phospho-L-serine; O-Acetyl-L-homoserine; O-Succinyl-L-homoserine; S-Adenosylmethioninamine; 4-Methylthio-2-oxobutanoic acid; 1-Aminocyclopropane-1-carboxylate; L-Homocystine; Thiocysteine; Dehydroalanine; L-Cystathionine; (S)-2-Aminobutanoate; L-Methionine S-oxide; 4-Phospho-L-aspartate; 5-Methylthio-D-ribose; N-Formylmethionine; 3-Phosphonooxypyruvate; S-Inosyl-L-homocysteine; S-Ribosyl-L-homocysteine; S-Methyl-5-thio-D-ribose 1-phosphate; S-Methyl-5-thio-D-ribulose 1-phosphate; Nicotianamine; Aminoacyl-L-methionine; S-Glutathionyl-L-cysteine; 3-Sulfinylpyruvate; 3-Sulfopyruvate; 3-Mercaptolactate; S-Sulfo-L-cysteine; Ethylene; 3-(Methylthio)propanoate; Sulfur dioxide; 1-Deoxy-D-xylulose 5-phosphate; HSO3-; (S)-3-Sulfolactate; (2R)-3-Sulfolactate; 1,2-Dihydroxy-5-(methylthio)pent-1-en-3-one; 2,3-Diketo-5-methylthiopentyl-1-phosphate; 2-Hydroxy-3-keto-5-methylthiopentenyl-1-phosphate; N-Acyl-L-homoserine lactone; 5'-S-Methyl-5'-thioinosine; gamma-L-Glutamyl-L-2-aminobutyrate; Ophthalmate; S-Methyl-1-thio-D-xylulose 5-phosphate

[Modules complete in this genome]
- Methionine degradation (M00035)
- Cysteine biosynthesis, homocysteine + serine => cysteine (M00338)
- Methionine biosynthesis, aspartate => homoserine => methionine (M00017)

[Related pathways]
- Glycolysis / Gluconeogenesis; Alanine, aspartate and glutamate metabolism; Glycine, serine and threonine metabolism; Valine, leucine and isoleucine biosynthesis; Taurine and hypotaurine metabolism; Glutathione metabolism; Pyruvate metabolism; Propanoate metabolism; Pantothenate and CoA biosynthesis; Terpenoid backbone biosynthesis; Sulfur metabolism
